Organism: Maledivibacter halophilus. Proteins placed by automatic annotation (unreviewed entries).

Sub-pathway: glycine from L-serine
Step 1 of 1: glycine hydroxymethyltransferase (EC 2.1.2.1). Genes: glyA (SAMN02194393_01088, A0A1T5JCB2)
  (6R)-5,10-methylene-5,6,7,8-tetrahydrofolate + glycine + H2O = (6S)-5,6,7,8-tetrahydrofolate + L-serine [RHEA:15481]

Pathway: glycine biosynthesis (amino-acid biosynthesis) in Maledivibacter halophilus.
